Pathway: Toluene degradation - Geomonas subterranea
KEGG pathway gsub00623
Organism: Geomonas subterranea (Prokaryotes > Bacteria > Thermodesulfobacteriota > Geomonas)
The steps and any description are KEGG's general ones. This genome's genes are matched to them by orthology.
Class: Metabolism > Xenobiotics biodegradation and metabolism

Reactions:
  4-Cresol => 4-Hydroxybenzaldehyde. 4-Cresol + 4 Oxidized azurin + H2O <=> 4-Hydroxybenzaldehyde + 4 Reduced azurin + 4 H+ (R02675, EC 1.17.9.1). Catalysed by 4-cresol dehydrogenase (hydroxylating) flavoprotein subunit: KP001_01780, KP001_01785.
  2,4-Dimethylphenol => 4-Hydroxy-3-methylbenzaldehyde. 2,4-Dimethylphenol + 4 Oxidized azurin + H2O <=> 4-Hydroxy-3-methylbenzaldehyde + 4 Reduced azurin + 4 H+ (R11194, EC 1.17.9.1). Catalysed by 4-cresol dehydrogenase (hydroxylating) flavoprotein subunit: KP001_01780, KP001_01785.
